GDP-L-fucose biosynthesis via de novo pathway in Paenibacillus glucanolyticus

Class: Nucleotide-sugar biosynthesis. Proteins placed by automatic annotation (unreviewed entries).

Sub-pathway: GDP-L-fucose from GDP-alpha-D-mannose
Step 2 of 2: GDP-L-fucose synthase (EC 1.1.1.271). Genes: fcl (AWU65_04460, A0A163MEN9)
  GDP-beta-L-fucose + NADP(+) = GDP-4-dehydro-alpha-D-rhamnose + NADPH + H(+) [RHEA:18885]
